Terpenoid backbone biosynthesis - Vespa crabro (European hornet)
KEGG pathway vcrb00900
Organism: Vespa crabro (European hornet) (Eukaryotes > Animals > Insects > Hymenoptera)
Genes are placed on KEGG's reference pathway by orthology. The organism may not use every step.
Class: Metabolism > Metabolism of terpenoids and polyketides

C5 isoprenoid biosynthesis, mevalonate pathway (module M00095, complete in this genome):
1) Acetyl-CoA <=> Acetoacetyl-CoA. 2 Acetyl-CoA <=> CoA + Acetoacetyl-CoA (R00238, EC 2.3.1.9). Catalysed by acetyl-CoA C-acetyltransferase: Acat1 (124431496), Acat2 (124432997).
2) Acetoacetyl-CoA + Acetyl-CoA => (S)-3-Hydroxy-3-methylglutaryl-CoA. (S)-3-Hydroxy-3-methylglutaryl-CoA + CoA <=> Acetyl-CoA + H2O + Acetoacetyl-CoA (R01978, EC 2.3.3.10). Catalysed by hydroxymethylglutaryl-CoA synthase: Hmgs (124422739).
3) (S)-3-Hydroxy-3-methylglutaryl-CoA => (R)-Mevalonate. (R)-Mevalonate + CoA + 2 NADP+ <=> (S)-3-Hydroxy-3-methylglutaryl-CoA + 2 NADPH + 2 H+ (R02082, EC 1.1.1.34). Catalysed by hydroxymethylglutaryl-CoA reductase (NADPH): Hmgcr (124427635).
4) (R)-Mevalonate => (R)-5-Phosphomevalonate. ATP + (R)-Mevalonate <=> ADP + (R)-5-Phosphomevalonate (R02245, EC 2.7.1.36). Catalysed by mevalonate kinase: 124429944.
5) (R)-5-Phosphomevalonate => (R)-5-Diphosphomevalonate. ATP + (R)-5-Phosphomevalonate <=> ADP + (R)-5-Diphosphomevalonate (R03245, EC 2.7.4.2). Catalysed by phosphomevalonate kinase: Pmvk (124421823).
6) (R)-5-Diphosphomevalonate => Isopentenyl diphosphate. ATP + (R)-5-Diphosphomevalonate <=> ADP + Orthophosphate + Isopentenyl diphosphate + CO2 (R01121, EC 4.1.1.33). Catalysed by diphosphomevalonate decarboxylase: Mvd (124423040).
7) Isopentenyl diphosphate <=> Dimethylallyl diphosphate (R01123, EC 5.3.3.2). Catalysed by isopentenyl-diphosphate Delta-isomerase: Idi (124427297).

C10-C20 isoprenoid biosynthesis, non-plant eukaryotes (module M00367, complete in this genome):
1) Dimethylallyl diphosphate + Isopentenyl diphosphate => Geranyl diphosphate. Dimethylallyl diphosphate + Isopentenyl diphosphate <=> Diphosphate + Geranyl diphosphate (R01658, EC 2.5.1.1). Catalysed by farnesyl diphosphate synthase: Fpps (124429614); geranylgeranyl diphosphate synthase, type III: qm (124425608).
2) Geranyl diphosphate + Isopentenyl diphosphate => trans,trans-Farnesyl diphosphate. Geranyl diphosphate + Isopentenyl diphosphate <=> Diphosphate + trans,trans-Farnesyl diphosphate (R02003, EC 2.5.1.10). Catalysed by farnesyl diphosphate synthase: Fpps; geranylgeranyl diphosphate synthase, type III: qm.
3) trans,trans-Farnesyl diphosphate + Isopentenyl diphosphate => Geranylgeranyl diphosphate. trans,trans-Farnesyl diphosphate + Isopentenyl diphosphate <=> Diphosphate + Geranylgeranyl diphosphate (R02061, EC 2.5.1.29). Catalysed by geranylgeranyl diphosphate synthase, type III: qm.

Further reactions:
  trans,trans-Farnesyl diphosphate => ditrans,polycis-Polyprenyl diphosphate. trans,trans-Farnesyl diphosphate + n Isopentenyl diphosphate <=> ditrans,polycis-Polyprenyl diphosphate + n Diphosphate (R05556, EC 2.5.1.87). Catalysed by ditrans,polycis-polyprenyl diphosphate synthase: Dhdds (124427886); dehydrodolichyl diphosphate syntase complex subunit NUS1: Tango14 (124423543).
  (2E,6E)-Farnesol <=> 2-trans,6-trans-Farnesal. (2E,6E)-Farnesol + NADP+ <=> 2-trans,6-trans-Farnesal + NADPH + H+ (R03264, EC 1.1.1.216). Catalysed by NADP+-dependent farnesol dehydrogenase: 124421908, 124427453, 124427520.
  trans,trans-Farnesyl diphosphate => all-trans-Decaprenyl diphosphate. trans,trans-Farnesyl diphosphate + 7 Isopentenyl diphosphate <=> all-trans-Decaprenyl diphosphate + 7 Diphosphate (R09249, EC 2.5.1.91). Catalysed by decaprenyl-diphosphate synthase subunit 1: qless (124426810); decaprenyl-diphosphate synthase subunit 2: Pdss2 (124425028).
  trans,trans-Farnesyl diphosphate => S-Farnesyl protein. trans,trans-Farnesyl diphosphate + Protein-cysteine <=> S-Farnesyl protein + Diphosphate (R09844, EC 2.5.1.58). Catalysed by protein farnesyltransferase subunit beta: Fntb (124425686); protein farnesyltransferase/geranylgeranyltransferase type-1 subunit alpha: Fnta (124423977).
  S-Farnesyl protein => Protein C-terminal S-farnesyl-L-cysteine. S-Farnesyl protein + H2O <=> Protein C-terminal S-farnesyl-L-cysteine + Peptide (R09845, EC 3.4.24.84). Catalysed by STE24 endopeptidase: 124421554; intramembrane prenyl-peptidase: Sras (124432132).
  Protein C-terminal S-farnesyl-L-cysteine => Protein C-terminal S-farnesyl-L-cysteine methyl ester. S-Adenosyl-L-methionine + Protein C-terminal S-farnesyl-L-cysteine <=> S-Adenosyl-L-homocysteine + Protein C-terminal S-farnesyl-L-cysteine methyl ester (R04496, EC 2.1.1.100). Catalysed by protein-S-isoprenylcysteine O-methyltransferase: ste14 (124422619).
  Farnesylcysteine => 2-trans,6-trans-Farnesal. Farnesylcysteine + Oxygen + H2O <=> 2-trans,6-trans-Farnesal + L-Cysteine + Hydrogen peroxide (R09562, EC 1.8.3.5, 1.8.3.6). Catalysed by prenylcysteine oxidase / farnesylcysteine lyase: 124422975.

Modules complete in this genome:
  C10-C20 isoprenoid biosynthesis, non-plant eukaryotes (M00367)
  C5 isoprenoid biosynthesis, mevalonate pathway (M00095)
